Cocaine addiction - Nyctereutes procyonoides (raccoon dog)
KEGG pathway npo05030
Organism: Nyctereutes procyonoides (raccoon dog) (Eukaryotes > Animals > Mammals > Carnivora)
Derived from the reference map by orthology, which does not show that the pathway is active here.
Class: Human Diseases > Substance dependence

Interactions and regulation (reference wiring, genes placed by orthology)
  L-Glutamate activates GRM2/GRM3.
  GRM2/GRM3 activates GNAI1/GNAI3/GNAI2.
  GNAI1/GNAI3/GNAI2 inhibits ADCY5.
  ADCY5 activates 3',5'-Cyclic AMP.
  3',5'-Cyclic AMP activates PRKACB/PRKACA.
  Dopamine activates DRD1 and DRD2.
  DRD2 activates GNAI1/GNAI3/GNAI2.
  DRD1 activates GNAS/129497848 [GNAS]/129512833 [GNAS].
  GNAS/129497848 [GNAS]/129512833 [GNAS] activates ADCY5.
  Cocaine (USP) inhibits SLC6A3.
  PRKACB/PRKACA activates CREB1 group (CREB1, ATF2, ATF4, CREB3, CREB3L1, CREB3L4, CREB3L2, CREB3L3, CREB5, ATF6B, 129518269 [CREB1]).
  CREB1 group induces expression of PDYN and BDNF.
  GPSM1 inhibits GNAI1/GNAI3/GNAI2.
  RGS9 inhibits GNAI1/GNAI3/GNAI2.
  GRIN1 group (GRIN1, GRIN2A, GRIN2B, GRIN2C, GRIN2D, GRIN3A, GRIN3B) binds DLG4.
  CDK5R1 binds CDK5.
  CDK5 activates DLG4 and PPP1R1B by phosphorylation.
  PPP1R1B inhibits PRKACB/PRKACA.
  The complex of JUN + FOSB induces expression of GRIA2, NFKB1/RELA and CDK5.

Genes
  MAOB (129518550): amine oxidase [flavin-containing] B [K00274; EC 1.4.3.4]
  MAOA (129518630): amine oxidase [flavin-containing] A [K00274; EC 1.4.3.4]
  TH (129503139): tyrosine 3-monooxygenase isoform X1 [K00501; EC 1.14.16.2]
  DDC (129494384): LOW QUALITY PROTEIN: aromatic-L-amino-acid decarboxylase [K01593; EC 4.1.1.28, 4.1.1.105]
  CDK5 (129515944): cyclin-dependent kinase 5 [K02090; EC 2.7.11.22]
  NFKB1 (129521190): nuclear factor NF-kappa-B p105 subunit isoform X1 [K02580]
  DRD1 (129509757): D(1A) dopamine receptor [K04144]
  DRD2 (129497515): D(2) dopamine receptor isoform X1 [K04145]
  PRKACB (129519960): cAMP-dependent protein kinase catalytic subunit beta isoform X1 [K04345; EC 2.7.11.11]
  PRKACA (129521768): cAMP-dependent protein kinase catalytic subunit alpha isoform X1 [K04345; EC 2.7.11.11]
  BDNF (129504949): brain-derived neurotrophic factor [K04355]
  ATF4 (129511576): cyclic AMP-dependent transcription factor ATF-4 [K04374]
  JUN (129497811): transcription factor Jun [K04448]
  ATF2 (129498595): cyclic AMP-dependent transcription factor ATF-2 isoform X1 [K04450]
  GRM2 (129522491): metabotropic glutamate receptor 2 [K04605]
  GRM3 (129498083): metabotropic glutamate receptor 3 [K04606]
  GNAI1 (129494269): guanine nucleotide-binding protein G(i) subunit alpha-1 [K04630]
  GNAI3 (129519569): guanine nucleotide-binding protein G(i) subunit alpha-3 [K04630]
  GNAI2 (129522106): guanine nucleotide-binding protein G(i) subunit alpha-2 [K04630]
  GNAS (129497792): guanine nucleotide-binding protein G(s) subunit alpha isoforms XLas isoform X1 [K04632]
  129497848: guanine nucleotide-binding protein G(s) subunit alpha [K04632]
  129512833: guanine nucleotide-binding protein G(s) subunit alpha [K04632]
  RELA (129503049): transcription factor p65 isoform X1 [K04735]
  SLC6A3 (129498894): sodium-dependent dopamine transporter [K05036]
  GRIA2 (129516741): glutamate receptor 2 isoform X1 [K05198]
  GRIN1 (129505656): glutamate receptor ionotropic, NMDA 1 isoform X1 [K05208]
  GRIN2A (129520006): glutamate receptor ionotropic, NMDA 2A isoform X1 [K05209]
  GRIN2B (129517144): glutamate receptor ionotropic, NMDA 2B [K05210]
  GRIN2C (129511343): glutamate receptor ionotropic, NMDA 2C [K05211]
  GRIN2D (129500619): LOW QUALITY PROTEIN: glutamate receptor ionotropic, NMDA 2D [K05212]
  GRIN3A (129495048): glutamate receptor ionotropic, NMDA 3A [K05213]
  GRIN3B (129522251): LOW QUALITY PROTEIN: glutamate receptor ionotropic, NMDA 3B [K05214]
  129518269: cyclic AMP-responsive element-binding protein 1-like [K05870]
  CREB1 (129522997): cyclic AMP-responsive element-binding protein 1 isoform X1 [K05870]
  ADCY5 (129503910): adenylate cyclase type 5 [K08045; EC 4.6.1.1]
  SLC18A1 (129493778): MFS transporter, DHA1 family, solute carrier family 18 (vesicular amine transporter), member A1/2 [K08155]
  SLC18A2 (129523442): MFS transporter, DHA1 family, solute carrier family 18 (vesicular amine transporter), member A1/2 [K08155]
  FOSB (129500832): protein FosB [K09029]
  CREB5 (129502771): cyclic AMP-responsive element-binding protein 5 isoform X1 [K09047]
  CREB3 (129494799): cyclic AMP-responsive element-binding protein 3 isoform X1 [K09048]
  CREB3L1 (129503105): cyclic AMP-responsive element-binding protein 3-like protein 1 [K09048]
  CREB3L4 (129508719): cyclic AMP-responsive element-binding protein 3-like protein 4 isoform X1 [K09048]
  CREB3L2 (129515926): cyclic AMP-responsive element-binding protein 3-like protein 2 [K09048]
  CREB3L3 (129522278): cyclic AMP-responsive element-binding protein 3-like protein 3 [K09048]
  ATF6B (129513003): cyclic AMP-dependent transcription factor ATF-6 beta isoform X1 [K09049]
  CDK5R1 (129497386): cyclin-dependent kinase 5 activator 1 [K11716]
  DLG4 (129496980): disks large homolog 4 isoform X1 [K11828]
  RGS9 (129503346): regulator of G-protein signaling 9 [K13765]
  PPP1R1B (129517515): protein phosphatase 1 regulatory subunit 1B isoform X1 [K15494]
  GPSM1 (129507644): G-protein signaling modulator 1 [K15839]
  PDYN (129495656): proenkephalin-B [K15840]
